One subsystem of EMBL GEMs Maribacter forsetii DSM 18668, a genome-scale metabolic model of Maribacter forsetii DSM 18668: 4 reactions and 2 genes.
The model file names no subsystems; reactions are grouped by the subsystem or pathway that their identifiers have in BiGG, VMH, KEGG or MetaCyc, so a group may be only a fragment of its pathway.

- 3 H+ + Malonyl-[acyl-carrier protein] + 2 Nicotinamide adenine dinucleotide phosphate - reduced + Octadecanoyl-ACP (n-C18:0ACP) → Acyl carrier protein + CO2 + H2O + 2 Nicotinamide adenine dinucleotide phosphate + Eicosanoyl-ACP (n-C20:0) in the cytosol. Fatty acid biosynthesis (n-C20:0), no gene assigned.
- Acetyl-CoA + 23 H+ + 8 Malonyl-CoA + 16 Nicotinamide adenine dinucleotide phosphate - reduced → 8 CO2 + 9 Coenzyme A + 7 H2O + 16 Nicotinamide adenine dinucleotide phosphate + Octadecanoate (n-C18:0) in the cytosol. B-ketoacyl synthetase (octadecanoate) (EC 2.3.1.41), encoded by WP_036152023.1 and WP_036157474.1.
- Acetyl-CoA + 22 H+ + 8 Malonyl-CoA + 15 Nicotinamide adenine dinucleotide phosphate - reduced → 8 CO2 + 9 Coenzyme A + 7 H2O + 15 Nicotinamide adenine dinucleotide phosphate + Octadecenoate (n-C18:1) in the cytosol. B-ketoacyl synthetase (n-C18:1), encoded by WP_036152023.1 and WP_036157474.1.
- Acetyl-CoA + 19 H+ + 7 Malonyl-CoA + 13 Nicotinamide adenine dinucleotide phosphate - reduced → 7 CO2 + 8 Coenzyme A + 6 H2O + Hexadecenoate (n-C16:1) + 13 Nicotinamide adenine dinucleotide phosphate in the cytosol. B-ketoacyl synthetase (n-C16:1), encoded by WP_036152023.1 and WP_036157474.1.

Genes: WP_036152023.1, WP_036157474.1

Subsystem: Fatty acid synthesis